Pertussis - Delftia lacustris
KEGG pathway dla05133
Organism: Delftia lacustris (Prokaryotes > Bacteria > Betaproteobacteria > Delftia)
Genes are placed on KEGG's reference pathway by orthology. The organism may not use every step.
Class: Human Diseases > Infectious disease: bacterial

Interactions and regulation (reference wiring, genes placed by orthology)
* Key: -> activation, -| inhibition, => induced expression, =| repressed expression, --- binding, -+- dissociation, ..> indirect effect, -/- lost interaction, ... state change.
* Magnesium sulfate is linked to I6G47_12340 [evgS] (relation type not given)
* Nicotinate is linked to I6G47_12340 [evgS] (relation type not given)
* I6G47_22320 [fimA] group (I6G47_22320 [fimA], I6G47_25895 [fimA], I6G47_25915 [fimA], I6G47_26790 [fimA], I6G47_31060 [fimA]) is linked to Heparin (relation type not given)

Genes
* I6G47_22320: fimbrial protein [K07345]
* I6G47_25895: type 1 fimbrial protein [K07345]
* I6G47_25915: type 1 fimbrial protein [K07345]
* I6G47_26790: fimbrial protein [K07345]
* I6G47_31060: fimbrial protein [K07345]
* I6G47_25905: fimbrial biogenesis outer membrane usher protein [K07347]
* I6G47_12340: transporter substrate-binding domain-containing protein [K07679; EC 2.7.13.3]
* I6G47_01595: TolC family protein [K12340]
* I6G47_04350: TolC family outer membrane protein [K12340]
